KBase model GCF_001705175.1: Peptidoglycan biosynthesis
Organism: Flavobacterium anhuiense
5 reactions and 4 genes.
The model file names no subsystems; reactions are grouped by the subsystem or pathway that their identifiers have in BiGG, VMH, KEGG or MetaCyc, so a group may be only a fragment of its pathway.

reaction | equation | compartment | EC | gene rule | PMID
Undecaprenyl-diphosphate phosphohydrolase | H2O + Bactoprenyl diphosphate => Phosphate + 2 H+ + Undecaprenylphosphate | cytosol | 3.6.1.27 | BB050_RS09610 | -
UDPMurAc(oyl-L-Ala-D-gamma-Glu-L-Lys-D-Ala-D-Ala):undecaprenyl-phosphate phospho-N-acetylmuramoyl-pentapeptide-transferase | Undecaprenylphosphate + UDPMurAc(oyl-L-Ala-D-gamma-Glu-L-Lys-D-Ala-D-Ala) <=> UMP + MurAc(oyl-L-Ala-D-gamma-Glu-L-Lys-D-Ala-D-Ala)-diphospho- undecaprenol | cytosol | 2.7.8.13 | mraY [BB050_RS03960] | -
UDP-N-acetylmuramoyl-L-alanyl-gamma-D-glutamyl-meso-2,6-diaminopimeloyl-D-alanyl-D-alanine:undecaprenyl-phosphate phospho-N-acetylmuramoyl-pentapeptide-transferase | Undecaprenylphosphate + UDP-N-acetylmuramoyl-L-alanyl-D-glutamyl-6-carboxy-L-lysyl-D-alanyl- D-alanine <=> UMP + Undecaprenyl-diphospho-N-acetylmuramoyl-L-alanyl-D-glutamyl-meso-2-6-diaminopimeloyl-D-alanyl-D-alanine | cytosol | 2.7.8.13 | mraY [BB050_RS03960] | -
UDP-N-acetyl-D-glucosamine:undecaprenyl-diphospho-N-acetylmuramoyl-L-alanyl-gamma-D-glutamyl-meso-2,6-diaminopimeloyl-D-alanyl-D-alanine 4-beta-N-acetylglucosaminlytransferase | UDP-N-acetylglucosamine + Undecaprenyl-diphospho-N-acetylmuramoyl-L-alanyl-D-glutamyl-meso-2-6-diaminopimeloyl-D-alanyl-D-alanine <=> UDP + Undecaprenyl-diphospho-N-acetylmuramoyl--N-acetylglucosamine-L-ala-D-glu-meso-2-6-diaminopimeloyl-D-ala-D-ala | cytosol | 2.4.1.227 | murG [BB050_RS03940] and BB050_RS09750 | -
UDP-N-acetyl-D-glucosamine:N-acetyl-alpha-D-muramyl(oyl-L-Ala-gamma-D-Glu-L-Lys-D-Ala-D-Ala)-diphosphoundecaprenol 4-beta-N-acetylglucosaminlytransferase | UDP-N-acetylglucosamine + MurAc(oyl-L-Ala-D-gamma-Glu-L-Lys-D-Ala-D-Ala)-diphospho- undecaprenol <=> UDP + Undecaprenyl-diphospho-N-acetylmuramoyl-(N-acetylglucosamine)-L-alanyl-gamma-D-glutamyl-L-lysyl-D-alanyl-D-alanine | cytosol | 2.4.1.227 | murG [BB050_RS03940] and BB050_RS09750 | -

Genes: murG, BB050_RS09750, mraY, BB050_RS09610